A KEGG organism pathway
Organism: Limosilactobacillus frumenti (Prokaryotes > Bacteria > Bacilli > Limosilactobacillus)
Projected from a reference pathway through KEGG orthologs, so not all of it need apply to this organism.

## Reaction sequence 1
1. D-Glucose 1-phosphate => dTDP-glucose. dTTP + D-Glucose 1-phosphate <=> Diphosphate + dTDP-glucose (R02328, EC 2.7.7.24). Catalysed by glucose-1-phosphate thymidylyltransferase: rfbA (LF145_04510).
2. dTDP-glucose => dTDP-4-oxo-6-deoxy-D-glucose. dTDP-glucose <=> dTDP-4-oxo-6-deoxy-D-glucose + H2O (R06513, EC 4.2.1.46). Catalysed by dTDP-glucose 4,6-dehydratase: rfbB (LF145_04500).
3. dTDP-4-oxo-6-deoxy-D-glucose <=> dTDP-4-dehydro-beta-L-rhamnose (R06514, EC 5.1.3.13). Catalysed by dTDP-4-dehydrorhamnose 3,5-epimerase: rfbC (LF145_04505).
4. dTDP-4-dehydro-beta-L-rhamnose => dTDP-L-rhamnose. dTDP-L-rhamnose + NADP+ <=> dTDP-4-dehydro-beta-L-rhamnose + NADPH + H+ (R02777, EC 1.1.1.133). Catalysed by dTDP-4-dehydrorhamnose reductase: rfbD (LF145_04495).

## Further reactions
* D-Glucose 1-phosphate <=> D-Glucose 6-phosphate (R08639, EC 5.4.2.2). Catalysed by phosphoglucomutase: LF145_01955.
* 1D-myo-Inositol 3-phosphate => myo-Inositol. 1D-myo-Inositol 3-phosphate + H2O <=> myo-Inositol + Orthophosphate (R01187, EC 3.1.3.25). Catalysed by myo-inositol-1(or 4)-monophosphatase: LF145_03330.
* D-Glucose => D-Glucose 6-phosphate. ATP + D-Glucose <=> ADP + D-Glucose 6-phosphate (R00299, EC 2.7.1.2). Catalysed by glucokinase: LF145_05475.

This pathway is Streptomycin biosynthesis - Limosilactobacillus frumenti.
KEGG pathway lfn00521
Class: Metabolism > Biosynthesis of other secondary metabolites

Streptomycin is an aminocyclitol-aminoglycoside antibiotic produced by Streptomyces griseus. Streptomycin consists of aminocyclitol (streptidine), 6-deoxyhexose (streptose), and N-methyl-L-glucosamine moieties, which are formed by independent biosynthetic pathways. All of the moieties are derived from D-glucose. The streptidine moiety is synthesized via myo-inositol, which is then oxidized at C-1 and transaminated to give scyllo-inosamine. After phosphorylation, the compound is transamidinated by arginine. The same procedure is repeated at the C-3 position. The streptose moiety is made from D-glucose via a dTDP-glucose pathway. The exact biosynthetic route for the N-methyl-L-glucosamine moiety is unknown, though the biosynthetic gene cluster have been proposed.

## Modules complete in this genome
* dTDP-L-Rha biosynthesis, Glc-1P => dTDP-L-Rha (M00793)
